Organism: Zostera marina
Source: MapMan bin assignment (PLAZA 5.0)

Subgroup 1 (47):
Zosma01g02660, Zosma01g03510, Zosma01g05120, Zosma01g09560, Zosma01g10010, Zosma01g24540, Zosma01g28040, Zosma01g28060, Zosma01g29190, Zosma02g05080, Zosma02g06140, Zosma02g06150, Zosma02g07020, Zosma02g19570, Zosma02g20100, Zosma02g20500, Zosma03g01000, Zosma03g04670, Zosma03g15550, Zosma03g15580, Zosma03g18620, Zosma03g20000, Zosma03g35020, Zosma04g02490, Zosma04g25320,
Zosma05g05570, Zosma05g08460, Zosma05g20750, Zosma05g20760, Zosma05g22730, Zosma05g22960, Zosma05g25520, Zosma05g26760, Zosma05g27640, Zosma05g27650, Zosma05g28660, Zosma05g29780, Zosma05g30060, Zosma06g05340, Zosma06g05350, Zosma06g05890, Zosma06g12340, Zosma06g17350, Zosma06g21590, Zosma06g23870, Zosma06g29270, Zosma06g30330

Subgroup 2 (28):
Zosma05g25250, Zosma02g05840, Zosma03g21540, Zosma05g33490, Zosma03g23390, Zosma04g25470, Zosma01g07600, Zosma05g02250, Zosma01g01910, Zosma03g24480, Zosma02g04080, Zosma01g06110, Zosma01g28430, Zosma06g12300, Zosma01g12440, Zosma06g28510, Zosma03g11580, Zosma01g36790, Zosma01g25900, Zosma237g00010, Zosma03g33710, Zosma06g12310, Zosma01g17180, Zosma01g06330, Zosma01g29700,
Zosma05g04820, Zosma03g37150, Zosma01g17800

Subgroup 3 (17):
Zosma03g18170, Zosma03g14070, Zosma03g25570, Zosma06g17550, Zosma01g18790, Zosma02g00900, Zosma05g19300, Zosma03g30270, Zosma05g07050, Zosma03g23350, Zosma01g37490, Zosma06g18330, Zosma05g26720, Zosma04g07310, Zosma03g00320, Zosma03g06280, Zosma05g17400

Subgroup 4 (1):
Zosma01g34060

Subgroup 5 (3):
Zosma03g01340, Zosma06g17950, Zosma04g19100

MapMan bin: RNA biosynthesis > transcriptional regulation > AP2/ERF  transcription factor superfamily
Identifier: 15.5.7
Parent bin: RNA biosynthesis > transcriptional regulation
Child terms with annotated genes: RNA biosynthesis > transcriptional regulation > AP2/ERF  transcription factor superfamily > transcription factor (ERF) (47); RNA biosynthesis > transcriptional regulation > AP2/ERF  transcription factor superfamily > transcription factor (DREB) (28); RNA biosynthesis > transcriptional regulation > AP2/ERF  transcription factor superfamily > transcription factor (AP2) (17); RNA biosynthesis > transcriptional regulation > AP2/ERF  transcription factor superfamily > transcription factor (APD1) (1); RNA biosynthesis > transcriptional regulation > AP2/ERF  transcription factor superfamily > transcription factor (AP2-RAV) (3)
